Organism: Aestuariibaculum sediminum. Proteins placed by automatic annotation (unreviewed entries).

Sub-pathway: (S)-3-hydroxy-3-methylglutaryl-CoA from (R)-mevalonate
Step 1 of 1: hydroxymethylglutaryl-CoA reductase (EC 1.1.1.88). Genes: ICJ83_10180 (A0A8J6U7U9)
  (R)-mevalonate + 2 NAD(+) + CoA = (3S)-3-hydroxy-3-methylglutaryl-CoA + 2 NADH + 2 H(+) [RHEA:14833]

Pathway: (R)-mevalonate degradation (metabolic intermediate metabolism) in Aestuariibaculum sediminum.
